Paraburkholderia_fungorum_MAG_07__testmultiplegenomes_RAST_fbamodel_SEED_model (TheMEMOLab/SalmonMicrobialGenomeAtlas_SMGA): Glycolysis / Gluconeogenesis
Organism: Paraburkholderia fungorum
18 reactions and 60 genes.
The model file names no subsystems; reactions are grouped by the subsystem or pathway that their identifiers have in BiGG, VMH, KEGG or MetaCyc, so a group may be only a fragment of its pathway.

1. D-Glyceraldehyde-3-phosphate:NAD+ oxidoreductase(phosphorylating), EC 1.2.1.12, 1.2.1.59
   NAD + Phosphate + Glyceraldehyde3-phosphate ⇌ NADH + H+ + 1,3-Bisphospho-D-glycerate  (cytosol_0)
   Genes: Paraburkholderia_fungorum_MAG_07__testmultiplegenomes.RAST.CDS.6306

2. ATP:3-phospho-D-glycerate 1-phosphotransferase, EC 2.7.2.3
   ATP + 3-Phosphoglycerate ⇌ ADP + 1,3-Bisphospho-D-glycerate  (cytosol_0)
   Genes: Paraburkholderia_fungorum_MAG_07__testmultiplegenomes.RAST.CDS.6437

3. GTP oxaloacetate carboxy lyase adding GTPphosphoenolpyruvate forming, EC 4.1.1.32
   Oxaloacetate + GTP → CO2 + GDP + Phosphoenolpyruvate  (cytosol_0)
   Genes: Paraburkholderia_fungorum_MAG_07__testmultiplegenomes.RAST.CDS.8379

4. ATP pyruvate 2 O phosphotransferase, EC 2.7.1.40
   ADP + Phosphoenolpyruvate + H+ → ATP + Pyruvate  (cytosol_0)
   Genes: Paraburkholderia_fungorum_MAG_07__testmultiplegenomes.RAST.CDS.6902 or Paraburkholderia_fungorum_MAG_07__testmultiplegenomes.RAST.CDS.6438

5. (S)-Lactate:NAD+ oxidoreductase, EC 1.1.1.27
   NAD + L-Lactate ⇌ NADH + Pyruvate + H+  (cytosol_0)
   Genes: Paraburkholderia_fungorum_MAG_07__testmultiplegenomes.RAST.CDS.7592 or Paraburkholderia_fungorum_MAG_07__testmultiplegenomes.RAST.CDS.1714 or Paraburkholderia_fungorum_MAG_07__testmultiplegenomes.RAST.CDS.2111

6. pyruvate thiamin diphosphate acetaldehydetransferase decarboxylating, EC 1.2.4.1, 2.2.1.6, 4.1.1.1
   Pyruvate + TPP + H+ → CO2 + 2-Hydroxyethyl-ThPP  (cytosol_0)
   Genes: (Paraburkholderia_fungorum_MAG_07__testmultiplegenomes.RAST.CDS.8180 and Paraburkholderia_fungorum_MAG_07__testmultiplegenomes.RAST.CDS.8181) or Paraburkholderia_fungorum_MAG_07__testmultiplegenomes.RAST.CDS.4449

7. 2-(alpha-Hydroxyethyl)thiamine diphosphate:lipoamide, EC 1.2.4.1
   Lipoamide + 2-Hydroxyethyl-ThPP → TPP + S-Acetyldihydrolipoamide  (cytosol_0)
   Genes: Paraburkholderia_fungorum_MAG_07__testmultiplegenomes.RAST.CDS.4449

8. acetyl-CoA:enzyme N6-(dihydrolipoyl)lysine S-acetyltransferase, EC 2.3.1.12
   CoA + S-Acetyldihydrolipoamide → Acetyl-CoA + Dihydrolipoamide  (cytosol_0)
   Genes: Paraburkholderia_fungorum_MAG_07__testmultiplegenomes.RAST.CDS.4450

9. Acetate:CoA ligase (ADP-forming), EC 6.2.1.13
   ADP + Phosphate + Acetyl-CoA → ATP + CoA + Acetate  (cytosol_0)
   Genes: Paraburkholderia_fungorum_MAG_07__testmultiplegenomes.RAST.CDS.7825

10. Acetate:CoA ligase (AMP-forming), EC 6.2.1.1
   ATP + CoA + Acetate → PPi + AMP + Acetyl-CoA + H+  (cytosol_0)
   Genes: Paraburkholderia_fungorum_MAG_07__testmultiplegenomes.RAST.CDS.3934 or Paraburkholderia_fungorum_MAG_07__testmultiplegenomes.RAST.CDS.2108 or Paraburkholderia_fungorum_MAG_07__testmultiplegenomes.RAST.CDS.761 or Paraburkholderia_fungorum_MAG_07__testmultiplegenomes.RAST.CDS.402

11. 2 phospho D glycerate hydro lyase phosphoenolpyruvate forming, EC 4.2.1.11
   2-Phospho-D-glycerate ⇌ H2O + Phosphoenolpyruvate  (cytosol_0)
   Genes: Paraburkholderia_fungorum_MAG_07__testmultiplegenomes.RAST.CDS.2278 or Paraburkholderia_fungorum_MAG_07__testmultiplegenomes.RAST.CDS.2277 or Paraburkholderia_fungorum_MAG_07__testmultiplegenomes.RAST.CDS.4571

12. beta-D-Glucose 6-phosphate ketol-isomerase, EC 5.3.1.9
   beta-D-Glucose 6-phosphate ⇌ D-fructose-6-phosphate  (cytosol_0)
   Genes: Paraburkholderia_fungorum_MAG_07__testmultiplegenomes.RAST.CDS.384

13. D glyceraldehyde 3 phosphate aldose ketose isomerase, EC 5.3.1.1
   Glyceraldehyde3-phosphate ⇌ Glycerone-phosphate  (cytosol_0)
   Genes: Paraburkholderia_fungorum_MAG_07__testmultiplegenomes.RAST.CDS.8167

14. 2-Phospho-D-glycerate 2,3-phosphomutase, EC 5.4.2.1, 5.4.2.11, 5.4.2.12
   2-Phospho-D-glycerate ⇌ 3-Phosphoglycerate  (cytosol_0)
   Genes: Paraburkholderia_fungorum_MAG_07__testmultiplegenomes.RAST.CDS.5809 or Paraburkholderia_fungorum_MAG_07__testmultiplegenomes.RAST.CDS.1351 or Paraburkholderia_fungorum_MAG_07__testmultiplegenomes.RAST.CDS.2249

15. Ethanol:NAD+ oxidoreductase, EC 1.1.1.1, 1.1.1.71
   NAD + Ethanol ⇌ NADH + H+ + Acetaldehyde  (cytosol_0)
   Genes: (Paraburkholderia_fungorum_MAG_07__testmultiplegenomes.RAST.CDS.416 or Paraburkholderia_fungorum_MAG_07__testmultiplegenomes.RAST.CDS.3486 or Paraburkholderia_fungorum_MAG_07__testmultiplegenomes.RAST.CDS.8757 or Paraburkholderia_fungorum_MAG_07__testmultiplegenomes.RAST.CDS.1341 or Paraburkholderia_fungorum_MAG_07__testmultiplegenomes.RAST.CDS.7236 or Paraburkholderia_fungorum_MAG_07__testmultiplegenomes.RAST.CDS.3831 or Paraburkholderia_fungorum_MAG_07__testmultiplegenomes.RAST.CDS.5440 or Paraburkholderia_fungorum_MAG_07__testmultiplegenomes.RAST.CDS.2119 or Paraburkholderia_fungorum_MAG_07__testmultiplegenomes.RAST.CDS.1780 or Paraburkholderia_fungorum_MAG_07__testmultiplegenomes.RAST.CDS.2418) or Paraburkholderia_fungorum_MAG_07__testmultiplegenomes.RAST.CDS.7401 or (Paraburkholderia_fungorum_MAG_07__testmultiplegenomes.RAST.CDS.4971 or Paraburkholderia_fungorum_MAG_07__testmultiplegenomes.RAST.CDS.1322)

16. Acetaldehyde:NAD+ oxidoreductase, EC 1.2.1.3, 1.2.1.5
   H2O + NAD + Acetaldehyde → NADH + Acetate + 2 H+  (cytosol_0)
   Genes: Paraburkholderia_fungorum_MAG_07__testmultiplegenomes.RAST.CDS.5143 or Paraburkholderia_fungorum_MAG_07__testmultiplegenomes.RAST.CDS.3570 or Paraburkholderia_fungorum_MAG_07__testmultiplegenomes.RAST.CDS.4059 or Paraburkholderia_fungorum_MAG_07__testmultiplegenomes.RAST.CDS.8483 or Paraburkholderia_fungorum_MAG_07__testmultiplegenomes.RAST.CDS.1364 or Paraburkholderia_fungorum_MAG_07__testmultiplegenomes.RAST.CDS.7196 or Paraburkholderia_fungorum_MAG_07__testmultiplegenomes.RAST.CDS.3781 or Paraburkholderia_fungorum_MAG_07__testmultiplegenomes.RAST.CDS.891 or Paraburkholderia_fungorum_MAG_07__testmultiplegenomes.RAST.CDS.5255 or Paraburkholderia_fungorum_MAG_07__testmultiplegenomes.RAST.CDS.2887 or Paraburkholderia_fungorum_MAG_07__testmultiplegenomes.RAST.CDS.5454 or Paraburkholderia_fungorum_MAG_07__testmultiplegenomes.RAST.CDS.1558 or Paraburkholderia_fungorum_MAG_07__testmultiplegenomes.RAST.CDS.1179 or Paraburkholderia_fungorum_MAG_07__testmultiplegenomes.RAST.CDS.3997 or Paraburkholderia_fungorum_MAG_07__testmultiplegenomes.RAST.CDS.292 or Paraburkholderia_fungorum_MAG_07__testmultiplegenomes.RAST.CDS.605 or Paraburkholderia_fungorum_MAG_07__testmultiplegenomes.RAST.CDS.430 or Paraburkholderia_fungorum_MAG_07__testmultiplegenomes.RAST.CDS.1781 or Paraburkholderia_fungorum_MAG_07__testmultiplegenomes.RAST.CDS.5439

17. Acetaldehyde:NADP+ oxidoreductase, EC 1.2.1.3, 1.2.1.4, 1.2.1.5
   H2O + NADP + Acetaldehyde → NADPH + Acetate + 2 H+  (cytosol_0)
   Genes: Paraburkholderia_fungorum_MAG_07__testmultiplegenomes.RAST.CDS.7312 or Paraburkholderia_fungorum_MAG_07__testmultiplegenomes.RAST.CDS.2466

18. alpha-D-Glucose 1-phosphate 1,6-phosphomutase, EC 5.4.2.2, 5.4.2.5
   Glucose-1-phosphate ⇌ D-glucose-6-phosphate  (cytosol_0)
   Genes: Paraburkholderia_fungorum_MAG_07__testmultiplegenomes.RAST.CDS.7512

Genes: Paraburkholderia_fungorum_MAG_07__testmultiplegenomes.RAST.CDS.4449, Paraburkholderia_fungorum_MAG_07__testmultiplegenomes.RAST.CDS.7825, Paraburkholderia_fungorum_MAG_07__testmultiplegenomes.RAST.CDS.6902, Paraburkholderia_fungorum_MAG_07__testmultiplegenomes.RAST.CDS.6438, Paraburkholderia_fungorum_MAG_07__testmultiplegenomes.RAST.CDS.6306, Paraburkholderia_fungorum_MAG_07__testmultiplegenomes.RAST.CDS.5143, Paraburkholderia_fungorum_MAG_07__testmultiplegenomes.RAST.CDS.3570, Paraburkholderia_fungorum_MAG_07__testmultiplegenomes.RAST.CDS.4059, Paraburkholderia_fungorum_MAG_07__testmultiplegenomes.RAST.CDS.8483, Paraburkholderia_fungorum_MAG_07__testmultiplegenomes.RAST.CDS.1364, Paraburkholderia_fungorum_MAG_07__testmultiplegenomes.RAST.CDS.7196, Paraburkholderia_fungorum_MAG_07__testmultiplegenomes.RAST.CDS.3781, Paraburkholderia_fungorum_MAG_07__testmultiplegenomes.RAST.CDS.891, Paraburkholderia_fungorum_MAG_07__testmultiplegenomes.RAST.CDS.5255, Paraburkholderia_fungorum_MAG_07__testmultiplegenomes.RAST.CDS.2887, Paraburkholderia_fungorum_MAG_07__testmultiplegenomes.RAST.CDS.5454, Paraburkholderia_fungorum_MAG_07__testmultiplegenomes.RAST.CDS.1558, Paraburkholderia_fungorum_MAG_07__testmultiplegenomes.RAST.CDS.1179, Paraburkholderia_fungorum_MAG_07__testmultiplegenomes.RAST.CDS.3997, Paraburkholderia_fungorum_MAG_07__testmultiplegenomes.RAST.CDS.292, Paraburkholderia_fungorum_MAG_07__testmultiplegenomes.RAST.CDS.605, Paraburkholderia_fungorum_MAG_07__testmultiplegenomes.RAST.CDS.430, Paraburkholderia_fungorum_MAG_07__testmultiplegenomes.RAST.CDS.1781, Paraburkholderia_fungorum_MAG_07__testmultiplegenomes.RAST.CDS.5439, Paraburkholderia_fungorum_MAG_07__testmultiplegenomes.RAST.CDS.8379, Paraburkholderia_fungorum_MAG_07__testmultiplegenomes.RAST.CDS.384, Paraburkholderia_fungorum_MAG_07__testmultiplegenomes.RAST.CDS.7592, Paraburkholderia_fungorum_MAG_07__testmultiplegenomes.RAST.CDS.1714, Paraburkholderia_fungorum_MAG_07__testmultiplegenomes.RAST.CDS.2111, Paraburkholderia_fungorum_MAG_07__testmultiplegenomes.RAST.CDS.8167, Paraburkholderia_fungorum_MAG_07__testmultiplegenomes.RAST.CDS.4450, Paraburkholderia_fungorum_MAG_07__testmultiplegenomes.RAST.CDS.6437, Paraburkholderia_fungorum_MAG_07__testmultiplegenomes.RAST.CDS.5809, Paraburkholderia_fungorum_MAG_07__testmultiplegenomes.RAST.CDS.1351, Paraburkholderia_fungorum_MAG_07__testmultiplegenomes.RAST.CDS.2249, Paraburkholderia_fungorum_MAG_07__testmultiplegenomes.RAST.CDS.416, Paraburkholderia_fungorum_MAG_07__testmultiplegenomes.RAST.CDS.3486, Paraburkholderia_fungorum_MAG_07__testmultiplegenomes.RAST.CDS.8757, Paraburkholderia_fungorum_MAG_07__testmultiplegenomes.RAST.CDS.1341, Paraburkholderia_fungorum_MAG_07__testmultiplegenomes.RAST.CDS.7236, Paraburkholderia_fungorum_MAG_07__testmultiplegenomes.RAST.CDS.3831, Paraburkholderia_fungorum_MAG_07__testmultiplegenomes.RAST.CDS.5440, Paraburkholderia_fungorum_MAG_07__testmultiplegenomes.RAST.CDS.2119, Paraburkholderia_fungorum_MAG_07__testmultiplegenomes.RAST.CDS.1780, Paraburkholderia_fungorum_MAG_07__testmultiplegenomes.RAST.CDS.2418, Paraburkholderia_fungorum_MAG_07__testmultiplegenomes.RAST.CDS.7401, Paraburkholderia_fungorum_MAG_07__testmultiplegenomes.RAST.CDS.4971, Paraburkholderia_fungorum_MAG_07__testmultiplegenomes.RAST.CDS.1322, Paraburkholderia_fungorum_MAG_07__testmultiplegenomes.RAST.CDS.8180, Paraburkholderia_fungorum_MAG_07__testmultiplegenomes.RAST.CDS.8181, Paraburkholderia_fungorum_MAG_07__testmultiplegenomes.RAST.CDS.2278, Paraburkholderia_fungorum_MAG_07__testmultiplegenomes.RAST.CDS.2277, Paraburkholderia_fungorum_MAG_07__testmultiplegenomes.RAST.CDS.4571, Paraburkholderia_fungorum_MAG_07__testmultiplegenomes.RAST.CDS.3934, Paraburkholderia_fungorum_MAG_07__testmultiplegenomes.RAST.CDS.2108, Paraburkholderia_fungorum_MAG_07__testmultiplegenomes.RAST.CDS.761, Paraburkholderia_fungorum_MAG_07__testmultiplegenomes.RAST.CDS.402, Paraburkholderia_fungorum_MAG_07__testmultiplegenomes.RAST.CDS.7312, Paraburkholderia_fungorum_MAG_07__testmultiplegenomes.RAST.CDS.2466, Paraburkholderia_fungorum_MAG_07__testmultiplegenomes.RAST.CDS.7512